CDP-diacylglycerol biosynthesis in Gossypium harknessii

Class: Phospholipid metabolism. Proteins placed by automatic annotation (unreviewed entries).

Sub-pathway: CDP-diacylglycerol from sn-glycerol 3-phosphate
Step 2 of 3: 1-acylglycerol-3-phosphate O-acyltransferase (EC 2.3.1.51). Genes: Gohar_010989 (A0A7J9GSL2), Gohar_001963 (A0A7J9HJB9), Gohar_000413 (A0A7J9I1D9)
  a 1-acyl-sn-glycero-3-phosphate + an acyl-CoA = a 1,2-diacyl-sn-glycero-3-phosphate + CoA [RHEA:19709]
Step 3 of 3: phosphatidate cytidylyltransferase (EC 2.7.7.41). Genes: Gohar_015522 (A0A7J9G0J8), Gohar_016768 (A0A7J9G3Y3)
  a 1,2-diacyl-sn-glycero-3-phosphate + CTP + H(+) = a CDP-1,2-diacyl-sn-glycerol + diphosphate [RHEA:16229]

Not placed at a step:
Other members. Genes: Gohar_019363 (A0A7J9GC73), Gohar_012139 (A0A7J9GXI2), Gohar_012282 (A0A7J9GYX9), Gohar_023702 (A0A7J9HDM9)
